Pathway: Valine, leucine and isoleucine degradation - Halomicrobium sp. LC1Hm
KEGG pathway hall00280
Organism: Halomicrobium sp. LC1Hm (Prokaryotes > Archaea > Methanobacteriota > Halomicrobium)
Genes are placed on KEGG's reference pathway by orthology. The organism may not use every step.
Class: Metabolism > Amino acid metabolism

[Propanoyl-CoA metabolism, propanoyl-CoA => succinyl-CoA (module M00741, complete in this genome)]
1. Propanoyl-CoA => (S)-Methylmalonyl-CoA. ATP + Propanoyl-CoA + HCO3- <=> ADP + Orthophosphate + (S)-Methylmalonyl-CoA (R01859, EC 6.4.1.3). Catalysed by acetyl-CoA/propionyl-CoA/long-chain acyl-CoA carboxylase, biotin carboxylase, biotin carboxyl carrier protein: pccA (LC1Hm_1915); acetyl-CoA/propionyl-CoA carboxylase carboxyl transferase subunit: pccB2 (LC1Hm_1913), pccB (LC1Hm_1537); acetyl-CoA/propionyl-CoA carboxylase, PccX subunit: LC1Hm_1536.
2. (S)-Methylmalonyl-CoA <=> (R)-Methylmalonyl-CoA. (R)-Methylmalonyl-CoA <=> (S)-Methylmalonyl-CoA (R02765, EC 5.1.99.1). Catalysed by methylmalonyl-CoA/ethylmalonyl-CoA epimerase: epi (LC1Hm_2236).
3. (R)-Methylmalonyl-CoA <=> Succinyl-CoA (R00833, EC 5.4.99.2). Catalysed by methylmalonyl-CoA mutase, N-terminal domain: mcmA1-2 (LC1Hm_2238), mcmA1 (LC1Hm_1663); methylmalonyl-CoA mutase, C-terminal domain: mcmA2 (LC1Hm_2151).

[Further reactions]
- L-Leucine <=> 4-Methyl-2-oxopentanoate. L-Leucine + 2-Oxoglutarate <=> 4-Methyl-2-oxopentanoate + L-Glutamate (R01090, EC 2.6.1.42). Catalysed by branched-chain amino acid aminotransferase: ilvE (LC1Hm_0130), ilvE2 (LC1Hm_2279).
- Enzyme N6-(dihydrolipoyl)lysine => Enzyme N6-(lipoyl)lysine. Enzyme N6-(dihydrolipoyl)lysine + NAD+ <=> Enzyme N6-(lipoyl)lysine + NADH + H+ (R07618, EC 1.8.1.4). Catalysed by dihydrolipoyl dehydrogenase: lpd (LC1Hm_0245).
- 2-Methylacetoacetyl-CoA => Propanoyl-CoA + Acetyl-CoA. Propanoyl-CoA + Acetyl-CoA <=> CoA + 2-Methylacetoacetyl-CoA (R00927, EC 2.3.1.16). Catalysed by acetyl-CoA acyltransferase: fadA (LC1Hm_3248).
- Acetyl-CoA <=> Acetoacetyl-CoA. 2 Acetyl-CoA <=> CoA + Acetoacetyl-CoA (R00238, EC 2.3.1.16, 2.3.1.9). Catalysed by acetyl-CoA C-acetyltransferase: atoB2 (LC1Hm_2155), atoB (LC1Hm_1534); acetyl-CoA acyltransferase: fadA.
- Acetyl-CoA + Acetoacetyl-CoA => (S)-3-Hydroxy-3-methylglutaryl-CoA. (S)-3-Hydroxy-3-methylglutaryl-CoA + CoA <=> Acetyl-CoA + H2O + Acetoacetyl-CoA (R01978, EC 2.3.3.10). Catalysed by hydroxymethylglutaryl-CoA synthase: pksG (LC1Hm_0995).
- (S)-3-Hydroxyisobutyrate <=> (S)-Methylmalonate semialdehyde. (S)-3-Hydroxyisobutyrate + NAD+ <=> (S)-Methylmalonate semialdehyde + NADH + H+ (R05066, EC 1.1.1.31). Catalysed by 3-hydroxyisobutyrate dehydrogenase: mmsB (LC1Hm_2105).
- (S)-Methylmalonate semialdehyde => Methylmalonate. (S)-Methylmalonate semialdehyde + NAD+ + H2O <=> Methylmalonate + NADH + H+ (R03869, EC 1.2.1.3). Catalysed by aldehyde dehydrogenase (NAD+): putA3 (LC1Hm_1479).
- L-Valine <=> 3-Methyl-2-oxobutanoic acid. L-Valine + 2-Oxoglutarate <=> 3-Methyl-2-oxobutanoic acid + L-Glutamate (R01214, EC 2.6.1.42). Catalysed by branched-chain amino acid aminotransferase: ilvE, ilvE2.
- 2-Methyl-3-oxopropanoate => Propanoyl-CoA. 2-Methyl-3-oxopropanoate + CoA + NAD+ <=> Propanoyl-CoA + CO2 + NADH + H+ (R00922, EC 1.2.1.27). Catalysed by malonate-semialdehyde dehydrogenase (acetylating) / methylmalonate-semialdehyde dehydrogenase: mmsA (LC1Hm_2854).
- L-Isoleucine <=> (S)-3-Methyl-2-oxopentanoic acid. L-Isoleucine + 2-Oxoglutarate <=> (S)-3-Methyl-2-oxopentanoic acid + L-Glutamate (R02199, EC 2.6.1.42). Catalysed by branched-chain amino acid aminotransferase: ilvE, ilvE2.

[Modules complete in this genome]
- Propanoyl-CoA metabolism, propanoyl-CoA => succinyl-CoA (M00741)
